One subsystem of AGORA2 Lachnospiraceae nov ERR1204044, a genome-scale metabolic model of Lachnospiraceae nov ERR1204044, version 2.01: 3 reactions and 7 genes.
Reactions are grouped by the subsystem they have in other AGORA2 strains.

1. GTP diphosphokinase, EC 2.7.6.5
   ATP + GTP → AMP + Guanosine 3-diphosphate 5-triphosphate + proton  (cytoplasm)
   Genes: ERR1204044.contigs.RAST.CDS.1679 or ERR1204044.contigs.RAST.CDS.1324 or ERR1204044.contigs.RAST.CDS.3095 or ERR1204044.contigs.RAST.CDS.1272 or ERR1204044.contigs.RAST.CDS.2753 or ERR1204044.contigs.RAST.CDS.2121

2. Riboflavin Kinase, EC 2.7.1.26
   ATP + Riboflavin → ADP + FMN + proton  (cytoplasm)
   Genes: ERR1204044.contigs.RAST.CDS.2454 and ERR1204044.contigs.RAST.CDS.2454

3. FMN Adenylyltransferase, EC 2.7.7.2
   ATP + FMN + proton → Flavin adenine dinucleotide oxidized + Diphosphate  (cytoplasm)
   Genes: ERR1204044.contigs.RAST.CDS.2454 and ERR1204044.contigs.RAST.CDS.2454

Subsystem: Vitamin B2 metabolism